Purine and Pyrimidine Biosynthesis in Poseidonocella pacifica DSM 29316
Subsystem of EMBL GEMs Poseidonocella pacifica DSM 29316, a genome-scale metabolic model of Poseidonocella pacifica DSM 29316. It holds 20 reactions and 19 genes.
The model file names no subsystems; reactions are grouped by the subsystem or pathway that their identifiers have in BiGG, VMH, KEGG or MetaCyc, so a group may be only a fragment of its pathway.

- L-Aspartate + GTP + IMP -> N6-(1,2-Dicarboxyethyl)-AMP + GDP + 2 H+ + Phosphate in the cytosol. Adenylosuccinate synthase (EC 6.3.4.4), encoded by WP_092065104.1.
- N6-(1,2-Dicarboxyethyl)-AMP <-> AMP + Fumarate in the cytosol. Adenylsuccinate lyase (EC 4.3.2.2), encoded by WP_092060562.1.
- (S)-2-[5-Amino-1-(5-phospho-D-ribosyl)imidazole-4-carboxamido]succinate <-> 5-Amino-1-(5-Phospho-D-ribosyl)imidazole-4-carboxamide + Fumarate in the cytosol. Adenylosuccinate lyase (EC 4.3.2.2), encoded by WP_092060562.1.
- 10-Formyltetrahydrofolate + 5-Amino-1-(5-Phospho-D-ribosyl)imidazole-4-carboxamide <-> 5-Formamido-1-(5-phospho-D-ribosyl)imidazole-4-carboxamide + 5,6,7,8-Tetrahydrofolate in the cytosol. Phosphoribosylaminoimidazolecarboxamide formyltransferase (EC 2.1.2.3), encoded by WP_092064937.1.
- H2O + IMP <-> 5-Formamido-1-(5-phospho-D-ribosyl)imidazole-4-carboxamide in the cytosol. IMP cyclohydrolase (EC 3.5.4.10), encoded by WP_092064937.1.
- 10-Formyltetrahydrofolate + N1-(5-Phospho-D-ribosyl)glycinamide <-> N2-Formyl-N1-(5-phospho-D-ribosyl)glycinamide + H+ + 5,6,7,8-Tetrahydrofolate in the cytosol. Phosphoribosylglycinamide formyltransferase (EC 2.1.2.2), encoded by WP_092060305.1.
- ATP + N2-Formyl-N1-(5-phospho-D-ribosyl)glycinamide + L-Glutamine + H2O -> ADP + 2-(Formamido)-N1-(5-phospho-D-ribosyl)acetamidine + L-Glutamate + H+ + Phosphate in the cytosol. Phosphoribosylformylglycinamidine synthase (EC 6.3.5.3), encoded by WP_092060956.1.
- ATP + 2-(Formamido)-N1-(5-phospho-D-ribosyl)acetamidine -> ADP + 5-amino-1-(5-phospho-D-ribosyl)imidazole + 2 H+ + Phosphate in the cytosol. Phosphoribosylaminoimidazole synthase (EC 6.3.3.1), encoded by WP_092060303.1.
- L-Aspartate + Carbamoyl phosphate -> N-Carbamoyl-L-aspartate + H+ + Phosphate in the cytosol. Aspartate carbamoyltransferase (EC 2.1.3.2), encoded by WP_092064594.1.
- (S)-Dihydroorotate + H2O <-> N-Carbamoyl-L-aspartate + H+ in the cytosol. Dihydroorotase (EC 3.5.2.3), encoded by WP_092059965.1 or WP_092064588.1.
- ATP + L-Glutamine + H2O + UTP -> ADP + CTP + L-Glutamate + 2 H+ + Phosphate in the cytosol. CTP synthase (glutamine) (EC 6.3.4.2), encoded by WP_092065107.1.
- (S)-Dihydroorotate + Ubiquinone-8 -> Orotate + Ubiquinol-8 in the cytosol. Dihydoorotic acid dehydrogenase (quinone8), no gene assigned.
- Orotidine 5'-phosphate + Diphosphate <-> Orotate + 5-Phospho-alpha-D-ribose 1-diphosphate in the cytosol. Orotate phosphoribosyltransferase (EC 2.4.2.10), encoded by WP_092059963.1.
- L-Glutamine + H2O + 5-Phospho-alpha-D-ribose 1-diphosphate -> L-Glutamate + Diphosphate + 5-Phospho-beta-D-ribosylamine in the cytosol. Glutamine phosphoribosyldiphosphate amidotransferase (EC 2.4.2.14), encoded by WP_092064522.1.
- ATP + Glycine + 5-Phospho-beta-D-ribosylamine <-> ADP + N1-(5-Phospho-D-ribosyl)glycinamide + H+ + Phosphate in the cytosol. Phosphoribosylglycinamide synthase (EC 6.3.4.13), encoded by WP_092060303.1 or WP_092063714.1.
- H2O + IMP + NAD+ -> H+ + NADH + Xanthosine 5'-phosphate in the cytosol. IMP dehydrogenase (EC 1.1.1.205), encoded by WP_092060894.1 or WP_092062563.1.
- ATP + Ammonium + Xanthosine 5'-phosphate -> AMP + GMP + 2 H+ + Diphosphate in the cytosol. GMP synthase (EC 6.3.5.2), encoded by WP_092063425.1.
- ATP + L-Glutamine + H2O + Xanthosine 5'-phosphate -> AMP + L-Glutamate + GMP + 2 H+ + Diphosphate in the cytosol. GMP synthase (EC 6.3.5.2), encoded by WP_092060747.1 or WP_092063425.1.
- H+ + Orotidine 5'-phosphate -> CO2 + UMP in the cytosol. Orotidine-5'-phosphate decarboxylase (EC 4.1.1.23), encoded by WP_092066020.1.
- 5-amino-1-(5-phospho-D-ribosyl)imidazole-4-carboxylate + L-Aspartate + ATP -> (S)-2-[5-Amino-1-(5-phospho-D-ribosyl)imidazole-4-carboxamido]succinate + ADP + H+ + Phosphate in the cytosol. Phosphoribosylaminoimidazolesuccinocarboxamide synthase (EC 6.3.2.6), encoded by WP_092060329.1.

Genes: WP_092060562.1, WP_092065104.1, WP_092064937.1, WP_092064594.1, WP_092065107.1, WP_092059965.1, WP_092064588.1, WP_092060305.1, WP_092064522.1, WP_092063425.1, WP_092060747.1, WP_092060894.1, WP_092062563.1, WP_092066020.1, WP_092059963.1, WP_092060303.1, WP_092063714.1, WP_092060329.1, WP_092060956.1